Organism: Roseburia faecis. Proteins placed by automatic annotation (unreviewed entries).

Sub-pathway: malonyl-CoA from acetyl-CoA
Step 1 of 1: acetyl-CoA carboxytransferase (EC 2.1.3.15). Genes: accA (M72_10701, A0A0M6WT61)
  N(6)-carboxybiotinyl-L-lysyl-[protein] + acetyl-CoA = N(6)-biotinyl-L-lysyl-[protein] + malonyl-CoA [RHEA:54728]

Pathway: malonyl-CoA biosynthesis (lipid metabolism) in Roseburia faecis.
